A KEGG organism pathway
Organism: Vibrio lentus (Prokaryotes > Bacteria > other Gammaproteobacteria > Vibrio)
Projected from a reference pathway through KEGG orthologs, so not all of it need apply to this organism.

Reactions
  1D-myo-Inositol 3-phosphate => myo-Inositol. 1D-myo-Inositol 3-phosphate + H2O <=> myo-Inositol + Orthophosphate (R01187, EC 3.1.3.25). Catalysed by myo-inositol-1(or 4)-monophosphatase: suhB (ISX51_09960).
  Inositol 1-phosphate => myo-Inositol. Inositol 1-phosphate + H2O <=> myo-Inositol + Orthophosphate (R01185, EC 3.1.3.25). Catalysed by myo-inositol-1(or 4)-monophosphatase: suhB.
  Glycerone phosphate => D-Glyceraldehyde 3-phosphate. D-Glyceraldehyde 3-phosphate <=> Glycerone phosphate (R01015, EC 5.3.1.1). Catalysed by triosephosphate isomerase (TIM): tpiA (ISX51_02790).
  myo-Inositol 4-phosphate => myo-Inositol. myo-Inositol 4-phosphate + H2O <=> myo-Inositol + Orthophosphate (R01186, EC 3.1.3.25). Catalysed by myo-inositol-1(or 4)-monophosphatase: suhB.

Name of this pathway: Inositol phosphate metabolism - Vibrio lentus
KEGG pathway vle00562
Class: Metabolism > Carbohydrate metabolism
